Organism: Phycicoccus elongatus Lp2. Proteins placed by automatic annotation (unreviewed entries).

Sub-pathway: (S)-tetrahydrodipicolinate from L-aspartate
Step 1 of 4: aspartate kinase (EC 2.7.2.4). Genes: ask (BN10_1000003, N0DXI1)
  L-aspartate + ATP = 4-phospho-L-aspartate + ADP [RHEA:23776]
Step 2 of 4: aspartate-semialdehyde dehydrogenase (EC 1.2.1.11). Genes: asd (BN10_1000002, N0DYQ0), asd (BN10_680084, N0E1L6)
  L-aspartate 4-semialdehyde + phosphate + NADP(+) = 4-phospho-L-aspartate + NADPH + H(+) [RHEA:24284]
Step 3 of 4: 4-hydroxy-tetrahydrodipicolinate synthase (EC 4.3.3.7). Genes: dapA (BN10_680007, N0E4I1)
  L-aspartate 4-semialdehyde + pyruvate = (2S,4S)-4-hydroxy-2,3,4,5-tetrahydrodipicolinate + H2O + H(+) [RHEA:34171]
Step 4 of 4: 4-hydroxy-tetrahydrodipicolinate reductase (EC 1.17.1.8). Genes: dapB (BN10_720004, N0E4T5)
  (S)-2,3,4,5-tetrahydrodipicolinate + NADP(+) + H2O = (2S,4S)-4-hydroxy-2,3,4,5-tetrahydrodipicolinate + NADPH + H(+) [RHEA:35331]
  (S)-2,3,4,5-tetrahydrodipicolinate + NAD(+) + H2O = (2S,4S)-4-hydroxy-2,3,4,5-tetrahydrodipicolinate + NADH + H(+) [RHEA:35323]

Sub-pathway: LL-2,6-diaminopimelate from (S)-tetrahydrodipicolinate (succinylase route)
Step 1 of 3: 2,3,4,5-tetrahydropyridine-2,6-dicarboxylate N-succinyltransferase (EC 2.3.1.117). Genes: dapD (BN10_130011, N0DY20)
  (S)-2,3,4,5-tetrahydrodipicolinate + succinyl-CoA + H2O = (S)-2-succinylamino-6-oxoheptanedioate + CoA [RHEA:17325]

Sub-pathway: DL-2,6-diaminopimelate from LL-2,6-diaminopimelate
Step 1 of 1: diaminopimelate epimerase (EC 5.1.1.7). Genes: dapF (BN10_680037, N0E4J9)
  (2S,6S)-2,6-diaminopimelate = meso-2,6-diaminopimelate [RHEA:15393]

Sub-pathway: L-lysine from DL-2,6-diaminopimelate
Step 1 of 1: diaminopimelate decarboxylase (EC 4.1.1.20). Genes: lysA (BN10_1140029, N0DXU4)
  meso-2,6-diaminopimelate + H(+) = L-lysine + CO2 [RHEA:15101]

Pathway: L-lysine biosynthesis via DAP pathway (amino-acid biosynthesis) in Phycicoccus elongatus Lp2.
